Organism: Utricularia gibba
Source: MapMan bin assignment (PLAZA 5.0)

Genes assigned to this bin (2):
- unitig_736.g22670
- unitig_736.g22669

MapMan bin: RNA biosynthesis > RNA polymerase II-dependent transcription > transcription elongation > ELONGATOR transcription elongation complex > component ELP1
Identifier: 15.3.5.2.1
Parent bin: RNA biosynthesis > RNA polymerase II-dependent transcription > transcription elongation > ELONGATOR transcription elongation complex
